# Phosphotransferase system (PTS) - Lysobacter firmicutimachus
KEGG pathway lfh02060
Organism: Lysobacter firmicutimachus (Prokaryotes > Bacteria > other Gammaproteobacteria > Lysobacter)
The steps and any description are KEGG's general ones. This genome's genes are matched to them by orthology.
Only part of this genome's gene assignments is listed here.
Class: Environmental Information Processing > Membrane transport

Genes:
ptsP (ABU614_23035): phosphoenolpyruvate-protein phosphotransferase (PTS system enzyme I) [K08483; EC 2.7.3.9]
